Multi-process regulation > calcium-dependent signalling > SnRK2-interacting calcium sensor activities > SRC2-clade calcium sensor
Marchantia polymorpha, MapMan bin assignment (MapMan store resource 538)

Identifier: 27.8.3.4
Parent bin: Multi-process regulation > calcium-dependent signalling > SnRK2-interacting calcium sensor activities

Genes assigned to this bin (1):
- mapoly0031s0092
